RNA degradation - Moraxella nasicaprae
KEGG pathway mnc03018
Organism: Moraxella nasicaprae (Prokaryotes > Bacteria > other Gammaproteobacteria > Moraxella)
Genes are placed on KEGG's reference pathway by orthology. The organism may not use every step.
Class: Genetic Information Processing > Folding, sorting and degradation

The correct processing, quality control and turnover of cellular RNA molecules are critical to many aspects in the expression of genetic information. In eukaryotes, two major pathways of mRNA decay exist and both pathways are initiated by poly(A) shortening of the mRNA. In the 5' to 3' pathway, this is followed by decapping which then permits the 5' to 3' exonucleolytic degradation of transcripts. In the 3' to 5' pathway, the exosome, a large multisubunit complex, plays a key role. The exosome exists in archaeal cells, too. In bacteria, endoribonuclease E, a key enzyme involved in RNA decay and processing, organizes a protein complex called degradosome. RNase E or R interacts with the phosphate-dependent exoribonuclease polynucleotide phosphorylase, DEAD-box helicases, and additional factors in the RNA-degrading complex.

[Genes]
* LU297_06755: RNA pyrophosphohydrolase [K08311; EC 3.6.1.-]
* LU297_03680: Rne/Rng family ribonuclease [K08300; EC 3.1.26.12]
* LU297_00095: DEAD/DEAH box helicase [K03732; EC 5.6.2.7]
* eno (LU297_02505): phosphopyruvate hydratase [K01689; EC 4.2.1.11]
* pnp (LU297_05945): polyribonucleotide nucleotidyltransferase [K00962; EC 2.7.7.8]
* rnr (LU297_04165): ribonuclease R [K12573; EC 3.1.13.1]
* LU297_01905: RecQ family ATP-dependent DNA helicase [K03654; EC 5.6.2.4]
* rho (LU297_06000): transcription termination factor Rho [K03628]
* dnaK (LU297_04815): molecular chaperone DnaK [K04043]
* groL (LU297_03185): chaperonin GroEL [K04077; EC 5.6.1.7]
* hfq (LU297_00845): RNA chaperone Hfq [K03666]
* ppk1 (LU297_07970): polyphosphate kinase 1 [K00937; EC 2.7.4.1]
* ppk2 (LU297_00630): polyphosphate kinase 2 [K22468; EC 2.7.4.34]
* pcnB (LU297_05230): polynucleotide adenylyltransferase PcnB [K00970; EC 2.7.7.19]
